heme b biosynthesis I (aerobic)

Organism: Cucumis sativus
Source: CucumberCyc enzyme list, placed on PMN pathways by enzyme name (computationally predicted pathway/genome database)

Identifier: HEME-BIOSYNTHESIS-II
Pathway class: Heme b Biosynthesis
Part of: superpathay of heme b biosynthesis from glutamate
Linked pathways: heme b -> protoheme + (2E,6E)-farnesyl diphosphate + H2O => ferroheme o + diphosphate; uroporphyrinogen-III -> tetrapyrrole biosynthesis I (from glutamate)
Evidence in the reference record: experimental

Summary (from the reference record of this pathway):
General background: Heme (protoheme, heme b) is an iron-containing prosthetic group found in many essential proteins including cytochromes and heme-containing globins. It is a porphyrin member of the cyclic tetrapyrroles. It is biosynthesized as protoheme, but different derivatives of protoheme can be formed that differ in modifications to the porphyrin ring, including how it is bound to the protein, such as for instance in heme o or heme d. The protoheme biosynthetic pathway shown here for plants is generally found in archae and some bacteria (including ECOLI) [PMID 13680202] [PMID 12177321] [PMID 16093570]. In all these organisms the tetrapyrrole biosynthesis pathway starts with glutamate (see tetrapyrrole biosynthesis I (from glutamate)). Plants biosynthesize heme and compounds derived from heme via glutamate for various biological functions such as photosynthetic and respiratory cytochromes (energy transduction), oxidases (catalase, peroxidase) employed for scavenging reactive oxygen species (ROS), hemoglobin including leghemoglobin (oxygen homeostasis) and cytochrome P450 for the production of specialized (secondary) metabolites [PMID 17416636]. There is a similar pathway for the biosynthesis of heme in E.coli and several other species of bacteria. However, it includes an enzyme, anaerobic coproporphyrinogen III oxidase (EC 1.3.99.22), that can catalyze the transition from coproporphyrinogen III to protoporphyrinogen IX without the need for molecular oxygen. This enzyme is found in many bacteria, but does not appear to be present in archaea or eukarya (the only reference for the enzyme in a eukaryote is in the organism Tetrahymena thermophila, but this finding is based on sequence analysis alone, and has not been verified biochemically) [PMID 12114526]. About the pathway: There are several branchpoints along the way from glutamate to heme that give rise to various other essential, structural related compounds of heme. One branch point at uroporphyrinogen-III leads to biosynthesis of siroheme (see siroheme biosynthesis), a heme-like prosthetic group that is found in only two but indispensable plant enzymes, sulfite and nitrite reductases [PMID 9006913]. A second branch point at protoporphyrin IX leads to biosynthesis of chlorophyll in plants (see 3,8-divinyl-chlorophyllide a biosynthesis I (aerobic, light-dependent)) and bacteriochlorophyll in photosynthetic bacteria. Two enzymes at that branchpoint, i.e. ferrochelatase [PMID 17416636] and Mg-chelatase decide whether protoporphyrin IX is channeled towards Mg-containing chlorophyllides or Fe-containing hemes. The two ferrochelatases (FC1 and FC2) found in Arabidopsis thaliana have been identified and characterized. The difference in expression pattern and localization between the two ferrochelatases has been interpreted as a division of the corresponding function. FC1 has been shown to be co-expressed with the entry enzyme of the tetrapyrrole biosynthesis I (from glutamate), i.e. glutamyl-tRNA reductase (HEMA2) and is involved under normal conditions in heme biosynthesis in non-photosynthetic tissues. However, under oxidative stress, FC1 together with HEMA2 is induced in photosynthetic tissues and contributes to heme supply for defensive hemoproteins such as cytochrome P450's. The other cooperative pair, i.e. FC2 and HEMA1 is involved under normal conditions in heme biosynthesis in photosynthetic tissues [PMID 17416636]. Two more enzymes involved in the heme biosynthesis have been characterized in Arabidopsis thaliana so far. Coproporphyrinogen III oxidase, which forms protoporphyrinogen IX by oxidative decarboxylation and protoporphyrinogen oxidase generating protoporphyrin IX the aforementioned branchpoint compound of the pathway [PMID 8982084].

Reaction steps:
1. uroporphyrinogen-III + 4 H+ => coproporphyrinogen III + 4 CO2 (EC 4.1.1.37; UROGENDECARBOX-RXN)
   enzyme: uroporphyrinogen decarboxylase, encoded by Cucsa.144120, Cucsa.273760
2. coproporphyrinogen III + dioxygen + 2 H+ => protoporphyrinogen IX + 2 CO2 + 2 H2O (EC 1.3.3.3; RXN0-1461)
   enzyme: coproporphyrinogen III oxidase, encoded by Cucsa.180160
3. protoporphyrinogen IX + 3 dioxygen => protoporphyrin IX + 3 hydrogen peroxide (EC 1.3.3.4; PROTOPORGENOXI-RXN)
   enzyme: protoporphyrinogen oxidase, encoded by Cucsa.135960, Cucsa.374220
4. protoporphyrin IX + Fe2+ => protoheme + 2 H+ (EC 4.98.1.1; PROTOHEMEFERROCHELAT-RXN; location: periplasm (sensu Gram-negative Bacteria), cytosol)
   enzyme: ferrochelatase, encoded by Cucsa.118630.2, Cucsa.395200

Genes (7): Cucsa.144120, Cucsa.273760, Cucsa.180160, Cucsa.135960, Cucsa.374220, Cucsa.118630.2, Cucsa.395200
